Pentose phosphate pathway in Sinorhizobium terangae

Class: Carbohydrate degradation. Proteins placed by automatic annotation (unreviewed entries).

Sub-pathway: D-ribose 5-phosphate from D-ribulose 5-phosphate (non-oxidative stage)
Step 1 of 1: ribose-5-phosphate isomerase (EC 5.3.1.6). Genes: rpiA (GHK62_19980, A0A6N7LJN9)
  aldehydo-D-ribose 5-phosphate = D-ribulose 5-phosphate [RHEA:14657]

Sub-pathway: D-glyceraldehyde 3-phosphate and beta-D-fructose 6-phosphate from D-ribose 5-phosphate and D-xylulose 5-phosphate (non-oxidative stage)
Step 2 of 3: transaldolase (EC 2.2.1.2). Genes: fsa (GHK62_02040, A0A6N7L7A2)
  D-sedoheptulose 7-phosphate + D-glyceraldehyde 3-phosphate = D-erythrose 4-phosphate + beta-D-fructose 6-phosphate [RHEA:17053]

Sub-pathway: D-ribulose 5-phosphate from D-glucose 6-phosphate (oxidative stage)
Step 1 of 3: glucose-6-phosphate dehydrogenase (NADP(+)) (EC 1.1.1.49); glucose-6-phosphate dehydrogenase [NAD(P)(+)] (EC 1.1.1.363). Genes: zwf (GHK62_09300, A0A6N7LCL5)
  D-glucose 6-phosphate + NADP(+) = 6-phospho-D-glucono-1,5-lactone + NADPH + H(+) [RHEA:15841]
Step 2 of 3: 6-phosphogluconolactonase (EC 3.1.1.31). Genes: pgl (GHK62_09305, A0A6N7LCC4)
  6-phospho-D-glucono-1,5-lactone + H2O = 6-phospho-D-gluconate + H(+) [RHEA:12556]
Step 3 of 3: phosphogluconate dehydrogenase (NADP(+)-dependent, decarboxylating) (EC 1.1.1.44). Genes: gndA (GHK62_16090, A0A6N7LHK6)
  6-phospho-D-gluconate + NADP(+) = D-ribulose 5-phosphate + CO2 + NADPH [RHEA:10116]
